A KEGG organism pathway
Organism: Arcanobacterium canis (Prokaryotes > Bacteria > Actinomycetota > Arcanobacterium)
Derived from the reference map by orthology, which does not show that the pathway is active here.

Genes:
  P7079_00070: peptidylprolyl isomerase [K03767; EC 5.2.1.8]

This pathway is Viral life cycle - HIV-1 - Arcanobacterium canis.
KEGG pathway acas03250
Class: Genetic Information Processing > Information processing in viruses
